A KEGG organism pathway
Organism: Gloeomargaritales cyanobacterium VI4D9 (Prokaryotes > Bacteria > Cyanobacteriota > unclassified Gloeomargaritales)
The steps and any description are KEGG's general ones. This genome's genes are matched to them by orthology.
Only part of this genome's gene assignments is listed here.

Reactions
* L-Asparagine => L-Aspartate. L-Asparagine + H2O <=> L-Aspartate + Ammonia (R00485, EC 3.5.1.1). Catalysed by L-asparaginase: LQF76_12755; L-asparaginase / beta-aspartyl-peptidase: LQF76_11470.
* Glycine <=> L-Serine. 5,10-Methylenetetrahydrofolate + Glycine + H2O <=> Tetrahydrofolate + L-Serine (R00945, EC 2.1.2.1). Catalysed by glycine hydroxymethyltransferase: LQF76_08280.

Name of this pathway: Cyanoamino acid metabolism - Gloeomargaritales cyanobacterium VI4D9
KEGG pathway gcy00460
Class: Metabolism > Metabolism of other amino acids
